umbelliferone biosynthesis

Organism: Zea mays B97
Source: MaizeGDB_E2P2_B97 E2P2 pathway table (computationally predicted pathway/genome database)

Reactions in order:
1. 4-coumarate + coenzyme A + ATP => (E)-4-coumaroyl-CoA + AMP + diphosphate (EC 6.2.1.12; 4-COUMARATE--COA-LIGASE-RXN)
   enzyme: 4-coumarate--CoA ligase, encoded by Zm00018ab002530, Zm00018ab004510, Zm00018ab042760, Zm00018ab051490, Zm00018ab184630, Zm00018ab195270, Zm00018ab242980, Zm00018ab312860, Zm00018ab407540, Zm00018ab422200
2. (E)-4-coumaroyl-CoA + 2-oxoglutarate + dioxygen => 2,4-dihydroxycinnamoyl-CoA + succinate + CO2 (EC 1.14.11; RXN-12963)
   no enzyme is linked to this step in the database
3. 2,4-dihydroxycinnamoyl-CoA => umbelliferone + coenzyme A (RXN-12965; spontaneous)

Genes (10): Zm00018ab002530, Zm00018ab004510, Zm00018ab042760, Zm00018ab051490, Zm00018ab184630, Zm00018ab195270, Zm00018ab242980, Zm00018ab312860, Zm00018ab407540, Zm00018ab422200

Identifier: PWY-6982
Pathway class: Coumarins Biosynthesis
Linked pathways: 4-coumarate -> phenylpropanoid biosynthesis, initial reactions
Evidence in the reference record: computational

Summary (from the reference record of this pathway):
Umbelliferone is a coumarin found in all higher plants and an important intermediate in the synthesis of more complex derivatives, such as poly-hydroxylated/methoxylated/prenylated coumarins, furanocoumarins and pyranocoumarins. Early tracer experiments performed with Anthoxanthum nitens (vanilla grass) and Melilotus officinalis [PMID 13805037] and with Lavandula angustifolia (lavender) [PMID 13873722] showed that cinnamate is incorporated into coumarin and 7-hydroxycoumarins and that para-hydroxylation was a prerequisite for ortho-hydroxylation. These observations lead to proposing that umbelliferone is formed after the ortho-hydroxylation of 4-coumarate that leads to synthesis of 2,4-dihydroxycinnamate, and that the latter is subsequently transformed into umbelliferone by the spontaneous closure of the lactone ring, which occurs under acidic or neutral conditions (reviewed in ). 4-coumaroyl 2'-hydroxylase, a 2-oxoglutarate-dependent dioxygenase enzyme that catalyzes this hydroxylation, was identified much later from the common rue, Ruta graveolens [PMID 22168819]. The purified enzyme could not accept 4-coumarate, but catalyzed the hydroxylation of the activated form 4-coumaroyl-CoA, producing 2,4-dihydroxycinnamate which undergoes spontaneous lactonization to form umbelliferone. The same enzyme can also hydroxylate 6'-hydroxyferuloyl-CoA, forming 6'-hydroxyferuloyl-CoA that lactonizes spontaneously to form scopoletin [PMID 22168819] (see scopoletin biosynthesis). and
